Galactose metabolism in Propionispora hippei DSM 15287

Class: Carbohydrate metabolism. Proteins placed by automatic annotation (unreviewed entries).

Member: galactokinase (EC 2.7.1.6). Genes: galK (SAMN02745170_03109, A0A1M6LF05)
  alpha-D-galactose + ATP = alpha-D-galactose 1-phosphate + ADP + H(+) [RHEA:13553]
Member: UDP-glucose--hexose-1-phosphate uridylyltransferase (EC 2.7.7.12). Genes: galT (SAMN02745170_03111, A0A1M6LF66)
  alpha-D-galactose 1-phosphate + UDP-alpha-D-glucose = alpha-D-glucose 1-phosphate + UDP-alpha-D-galactose [RHEA:13989]
Member: UDP-glucose 4-epimerase (EC 5.1.3.2). Genes: SAMN02745170_03110 (A0A1M6LFH2)
  UDP-alpha-D-glucose = UDP-alpha-D-galactose [RHEA:22168]
